One subsystem of Gut microbiome atlas model msp_1613, a genome-scale metabolic model of unclassified Selenomonadaceae (metagenomic species pangenome msp_1613): 19 reactions.
The model file names no subsystems; reactions are grouped by the subsystem or pathway that their identifiers have in BiGG, VMH, KEGG or MetaCyc, so a group may be only a fragment of its pathway.

1. 2-Oxoglutaramate amidohydrolase, EC 3.5.1.3
   H2O + 2-Oxoglutaramate -> NH3 + 2-Oxoglutarate  (cytosol)

2. L-Glutamate:NADP+ oxidoreductase (transaminating), EC 1.4.1.13
   NADPH + 2-Oxoglutarate + L-Glutamine + H+ -> NADP + 2 L-Glutamate  (cytosol)

3. L-Glutamate:ammonia ligase (ADP-forming), EC 6.3.1.2
   ATP + NH3 + L-Glutamate -> ADP + Phosphate + L-Glutamine + H+  (cytosol)

4. L-Glutamine amidohydrolase, EC 3.5.1.2, 3.5.1.38, 6.3.5.5
   H2O + L-Glutamine -> NH3 + L-Glutamate  (cytosol)

5. L-Alanine:2-oxoglutarate aminotransferase, EC 2.6.1.2
   2-Oxoglutarate + L-Alanine <-> Pyruvate + L-Glutamate  (cytosol)

6. L-Aspartate:2-oxoglutarate aminotransferase, EC 2.6.1.1
   2-Oxoglutarate + L-Aspartate <-> L-Glutamate + Oxaloacetate  (cytosol)

7. 4-Aminobutanoate:2-oxoglutarate aminotransferase, EC 2.6.1.19
   2-Oxoglutarate + GABA <-> L-Glutamate + 4-Oxobutanoate  (cytosol)

8. Succinate-semialdehyde:NAD+ oxidoreductase, EC 1.2.1.16, 1.2.1.24
   H2O + NAD + 4-Oxobutanoate -> NADH + Succinate + 2 H+  (cytosol)

9. Succinate-semialdehyde:NADP+ oxidoreductase, EC 1.2.1.16
   H2O + NADP + 4-Oxobutanoate -> NADPH + Succinate + 2 H+  (cytosol)

10. L-aspartate:L-glutamine amido-ligase (AMP-forming), EC 6.3.5.4
   H2O + ATP + L-Aspartate + L-Glutamine -> PPi + AMP + L-Glutamate + L-Asparagine  (cytosol)

11. L-Asparagine amidohydrolase, EC 3.5.1.1, 3.5.1.38
   H2O + L-Asparagine -> NH3 + L-Aspartate  (cytosol)

12. L-Aspartic acid:oxygen oxidoreductase (deaminating), EC 1.4.3.2, 1.4.3.16
   H2O + O2 + L-Aspartate -> NH3 + H2O2 + Oxaloacetate  (cytosol)

13. L-Aspartate:ammonia ligase (AMP-forming), EC 6.3.1.1
   ATP + NH3 + L-Aspartate -> PPi + AMP + L-Asparagine  (cytosol)

14. L-Aspartate ammonia-lyase, EC 3.5.1.38, 4.3.1.1
   L-Aspartate -> NH3 + Fumarate  (cytosol)

15. L-Citrulline:L-aspartate ligase (AMP-forming), EC 6.3.4.5
   ATP + L-Aspartate + Citrulline <-> PPi + AMP + L-Argininosuccinate  (cytosol)

16. N-(L-Argininosuccinate) arginie-lyase, EC 4.3.2.1
   L-Argininosuccinate -> L-Arginine + Fumarate  (cytosol)

17. L-Glutamine:D-fructose-6-phosphate aminotransferase (hexose, EC 2.6.1.16
   L-Glutamine + D-fructose-6-phosphate -> L-Glutamate + D-Glucosamine phosphate  (cytosol)

18. L-Glutamate:NADP+ oxidoreductase (deaminating), EC 1.4.1.3, 1.4.1.4
   NADPH + NH3 + 2-Oxoglutarate + H+ -> H2O + NADP + L-Glutamate  (cytosol)

19. 2-Oxosuccinamate amidohydrolase, EC 3.5.1.3
   H2O + 2-Oxosuccinamate -> NH3 + Oxaloacetate  (cytosol)

Subsystem: Alanine, aspartate and glutamate metabolism